One subsystem of AGORA2 Acinetobacter baumannii AB31, a genome-scale metabolic model of Acinetobacter baumannii AB31, version 2.01: 10 reactions and 6 genes.

1. N-acetyl-L,L-diaminopimelate deacetylase, EC 3.5.1.47
   H2O + N6-Acetyl-LL-2,6-diaminoheptanedioate ⇌ LL-2,6-Diaminoheptanedioate + Acetate  (cytosol)
   Genes: Acinetobacter_baumannii_AB31__.RAST.CDS.111
   MetaNetX MNXR6536

2. diaminopimelate epimerase, EC 5.1.1.7
   LL-2,6-Diaminoheptanedioate ⇌ meso-2,6-Diaminoheptanedioate  (cytosol)
   Genes: Acinetobacter_baumannii_AB31__.RAST.CDS.66
   MetaNetX MNXR1432

3. diaminopimelate decarboxylase, EC 4.1.1.20
   meso-2,6-Diaminoheptanedioate + H+ → CO2 + L-lysine  (cytosol)
   Genes: Acinetobacter_baumannii_AB31__.RAST.CDS.65
   MetaNetX MNXR1430

4. Lysine 2,3-aminomutase (EC 5.4.3.2)
   L-lysine ⇌ (3S)-3,6-Diaminohexanoate  (cytosol)
   Genes: Acinetobacter_baumannii_AB31__.RAST.CDS.245
   MetaNetX MNXR3345

5. dihydrodipicolinate synthase, EC 4.3.3.7
   L-Aspartate 4-semialdehyde + Pyruvate → 2,3-Dihydrodipicolinate + 2 H2O + H+  (cytosol)
   MetaNetX MNXR1557

6. Dihydrodipicolinate reductase (NADPH), reversible, EC 1.3.1.26
   2,3-Dihydrodipicolinate + H+ + NADPH ⇌ NADP+ + 2,3,4,5-Tetrahydrodipicolinate  (cytosol)

7. 2,3,4,5-Tetrahydrodipicolinate conversion to L-2-Amino-6-oxopimelate (spontaneous)
   H2O + H+ + 2,3,4,5-Tetrahydrodipicolinate → L-2-Amino-6-oxopimelate  (cytosol)

8. L-2-Amino-6-oxopimelate conversion to 2,3,4,5-Tetrahydrodipicolinate (spontaneous)
   L-2-Amino-6-oxopimelate → H2O + H+ + 2,3,4,5-Tetrahydrodipicolinate  (cytosol)
   MetaNetX MNXR15641

9. tetrahydrodipicolinate succinylase, EC 2.3.1.117
   H2O + Succinyl-CoA + 2,3,4,5-Tetrahydrodipicolinate → CoA + N-Succinyl-2-L-amino-6-oxoheptanedioate  (cytosol)
   Genes: Acinetobacter_baumannii_AB31__.RAST.CDS.127
   MetaNetX MNXR5036

10. succinyl-diaminopimelate desuccinylase, EC 3.5.1.18
   H2O + N-Succinyl-LL-2,6-diaminoheptanedioate → LL-2,6-Diaminoheptanedioate + Succinate  (cytosol)
   Genes: Acinetobacter_baumannii_AB31__.RAST.CDS.2291
   MetaNetX MNXR4792

Genes: Acinetobacter_baumannii_AB31__.RAST.CDS.111, Acinetobacter_baumannii_AB31__.RAST.CDS.65, Acinetobacter_baumannii_AB31__.RAST.CDS.66, Acinetobacter_baumannii_AB31__.RAST.CDS.245, Acinetobacter_baumannii_AB31__.RAST.CDS.2291, Acinetobacter_baumannii_AB31__.RAST.CDS.127

Subsystem: Lysine metabolism